MapMan bin: Cellular respiration > oxidative phosphorylation > NADH dehydrogenase complex > non-core modules > beta subcomplex > component NDUFB4
Species: Brassica napus
Database: MapMan bin assignment (PLAZA 5.0)
Identifier: 2.4.1.4.2.4
Parent bin: Cellular respiration > oxidative phosphorylation > NADH dehydrogenase complex > non-core modules > beta subcomplex

Genes assigned to this bin (5):
A03p17640 A04p24230 A05p14120 C03p20730 C04p60960
